Gut microbiome atlas model msp_0761: Arginine and proline metabolism
Organism: unclassified Clostridiales 5 (metagenomic species pangenome msp_0761)
22 reactions.
The model file names no subsystems; reactions are grouped by the subsystem or pathway that their identifiers have in BiGG, VMH, KEGG or MetaCyc, so a group may be only a fragment of its pathway.

1. L-Arginine iminohydrolase, EC 3.5.3.6
   H2O + L-Arginine -> NH3 + Citrulline  (cytosol)

2. L-Arginine,NADPH:oxygen oxidoreductase (nitric-oxide-forming), EC 1.14.13.39
   3 NADPH + 4 O2 + 2 L-Arginine + 3 H+ <-> 4 H2O + 3 NADP + 2 Citrulline + 2 NO  (cytosol)

3. L-Arginine carboxy-lyase, EC 4.1.1.19
   L-Arginine + H+ -> CO2 + Agmatine  (cytosol)

4. Agmatine iminohydrolase, EC 3.5.3.12
   H2O + Agmatine -> NH3 + N-Carbamoylputrescine  (cytosol)

5. N2-Acetyl-L-ornithine amidohydrolase, EC 3.5.1.14, 3.5.1.16
   H2O + N-Acetylornithine -> Acetate + Ornithine  (cytosol)

6. L-Ornithine carboxy-lyase, EC 4.1.1.17
   Ornithine + H+ -> CO2 + Putrescine  (cytosol)

7. Acetyl-CoA:alkane-alpha,omega-diamine N-acetyltransferase, EC 2.3.1.57
   Acetyl-CoA + Putrescine -> CoA + H+ + N-Acetylputrescine  (cytosol)

8. Carbamoyl-phosphate:L-ornithine carbamoyltransferase, EC 2.1.3.3
   Ornithine + Carbamoylphosphate -> Phosphate + 2 H+ + Citrulline  (cytosol)

9. L-Proline:NAD+ 5-oxidoreductase, EC 1.5.1.2
   NAD + L-Proline <-> NADH + H+ + 1-Pyrroline-5-carboxylate  (cytosol)

10. L-Proline:NADP+ 5-oxidoreductase, EC 1.5.1.2
   NADP + L-Proline <-> NADPH + H+ + 1-Pyrroline-5-carboxylate  (cytosol)

11. Creatinine amidohydrolase, EC 3.5.2.10
   H2O + Creatinine -> Creatine  (cytosol)

12. alpha-Aminobutyryl histidine hydrolase, EC 3.4.13.3
   H2O + Homocarnosine <-> L-Histidine + GABA  (cytosol)

13. N2-Acetyl-L-ornithine:2-oxoglutarate aminotransferase, EC 2.6.1.11
   2-Oxoglutarate + N-Acetylornithine <-> L-Glutamate + 2-Acetamido-5-oxopentanoate  (cytosol)

14. ATP:L-glutamate 5-phosphotransferase, EC 2.7.2.11
   ATP + L-Glutamate + H+ <-> ADP + L-Glutamyl 5-phosphate  (cytosol)

15. L-Glutamate-5-semialdehyde:NADP+ 5-oxidoreductase (phosphorylationg), EC 1.2.1.41
   NADP + Phosphate + L-Glutamate5-semialdehyde <-> NADPH + L-Glutamyl 5-phosphate  (cytosol)

16. Acetyl-CoA:L-glutamate N-acetyltransferase, EC 2.3.1.1
   Acetyl-CoA + L-Glutamate -> CoA + H+ + N-Acetyl-L-glutamate  (cytosol)

17. ATP:N-acetyl-L-glutamate 5-phosphotransferase, EC 2.7.2.8
   ATP + H+ + N-Acetyl-L-glutamate <-> ADP + n-acetylglutamyl-phosphate  (cytosol)

18. N-Acetyl-L-glutamate-5-semialdehyde:NADP+ 5-oxidoreductase, EC 1.2.1.38
   NADP + Phosphate + 2-Acetamido-5-oxopentanoate <-> NADPH + n-acetylglutamyl-phosphate  (cytosol)

19. trans-4-Hydroxy-L-proline:NAD+ 5-oxidoreductase, EC 1.5.1.2, 1.5.1.12
   NAD + trans-4-Hydroxy-L-proline <-> NADH + H+ + 3-Hydroxy-L-1-pyrroline-5-carboxylate  (cytosol)

20. trans-4-Hydroxy-L-proline:NADP+ 5-oxidoreductase, EC 1.5.1.2, 1.5.1.12
   NADP + trans-4-Hydroxy-L-proline <-> NADPH + H+ + 3-Hydroxy-L-1-pyrroline-5-carboxylate  (cytosol)

21. carbamoyl-phosphate:N2-acetyl-L-ornithine carbamoyltransferase, EC 2.1.3.9
   Carbamoylphosphate + N-Acetylornithine -> Phosphate + 2 H+ + N-Acetyl-L-citrulline  (cytosol)

22. rxn05124, EC 1.4.3.-
   H2O + O2 + gamma-L-Glutamylputrescine -> NH3 + H2O2 + gamma-glutamyl-gamma-butyraldehyde  (cytosol)